Protein biosynthesis > mRNA quality control > NGD No-Go Decay > DOM34-HBS1 aberrant mRNA detection complex > GTPase component HBS1/SPL33/SKI7
Sequoiadendron giganteum, MapMan bin assignment (PLAZA 5.0)

Identifier: 17.3.3.1.2
Parent bin: Protein biosynthesis > mRNA quality control > NGD No-Go Decay > DOM34-HBS1 aberrant mRNA detection complex

Genes assigned to this bin (2):
- SEGI_04248
- SEGI_34072
